Aminobenzoate degradation in Gardnerella bretellae
Subsystem of 698961.3 (emmamglass/Gardnerella_Pangenome), a genome-scale metabolic model of Gardnerella bretellae. It holds 3 reactions and 3 genes.
The model file names no subsystems; reactions are grouped by the subsystem or pathway that their identifiers have in BiGG, VMH, KEGG or MetaCyc, so a group may be only a fragment of its pathway.
Identifiers like lagg:B0E33_10030 are KEGG genes, often of other species, which seem to stand in for this genome's matching genes.

1. Acylamide aminohydrolase (rxn03869_c), EC 3.5.1.4
   Benzamide + H2O => NH3 + Benzoate  (cytosol)
   Genes: lagg:B0E33_10030 or vei:Veis_0353

2. nitrosobenzene:NADP+ oxidoreductase (rxn31962_c), EC 1.7.1.-
   Nitrobenzol + NADPH + H+ <=> Nitrosobenzene + H2O + NADP  (cytosol)
   Genes: ag:AAK26512

3. hydroxylaminobenzene:NADP+ oxidoreductase (rxn32220_c), EC 1.7.1.-
   NADPH + H+ + Nitrosobenzene <=> N-Hydroxyarylamine + NADP  (cytosol)
   Genes: ag:AAK26512

Genes: lagg:B0E33_10030, vei:Veis_0353, ag:AAK26512